# Photosynthesis > photophosphorylation > photosystem I > PS-I complex > component PsaL

Organism: Zoysia japonica ssp. nagirizaki
Source: MapMan bin assignment (PLAZA 5.0)

Genes assigned to this bin (1):
- Zjn_sc00196.1.g00070.1.sm.mkhc

Identifier: 1.1.4.2.12
Parent bin: Photosynthesis > photophosphorylation > photosystem I > PS-I complex
